Pathway: RNA polymerase - Aeromonas sanarellii
KEGG pathway asaa03020
Organism: Aeromonas sanarellii (Prokaryotes > Bacteria > other Gammaproteobacteria > Aeromonas)
Projected from a reference pathway through KEGG orthologs, so not all of it need apply to this organism.
Class: Genetic Information Processing > Transcription

Genes
- rpoB (KXJ75_22745): DNA-directed RNA polymerase subunit beta [K03043; EC 2.7.7.6]
- rpoC (KXJ75_22740): DNA-directed RNA polymerase subunit beta' [K03046; EC 2.7.7.6]
- rpoA (KXJ75_01465): DNA-directed RNA polymerase subunit alpha [K03040; EC 2.7.7.6]
- rpoZ (KXJ75_00160): DNA-directed RNA polymerase subunit omega [K03060; EC 2.7.7.6]
